# Vesicle trafficking > multi-pathway trafficking regulation > clathrin coated vesicle (CCV) machinery > AP-5 cargo adaptor complex > large subunit zeta (AP5Z)

Organism: Solanum lycopersicum
Source: MapMan bin assignment (MapMan store resource 539)

Genes assigned to this bin (1):
- LOC101253629 (uncharacterized LOC101253629)

Identifier: 22.5.1.6.1
Parent bin: Vesicle trafficking > multi-pathway trafficking regulation > clathrin coated vesicle (CCV) machinery > AP-5 cargo adaptor complex
